Starch and sucrose metabolism - Acidithiobacillus ferrianus
KEGG pathway afh00500
Organism: Acidithiobacillus ferrianus (Prokaryotes > Bacteria > other Pseudomonadota > Acidithiobacillus)
Projected from a reference pathway through KEGG orthologs, so not all of it need apply to this organism.
Only part of this genome's gene assignments is listed here.
Class: Metabolism > Carbohydrate metabolism

Glycogen biosynthesis, glucose-1P => glycogen/starch (module M00854, complete in this genome)
Step 1: D-Glucose 1-phosphate => UDP-glucose. UTP + D-Glucose 1-phosphate <=> Diphosphate + UDP-glucose (R00289, EC 2.7.7.9). Catalysed by UTP--glucose-1-phosphate uridylyltransferase: galU (GL267_003730), galU (GL267_008975), galU (GL267_011120).
Step 2: UDP-glucose => Amylose. Reaction R00292.
Step 3: From the substrate of step 1: D-Glucose 1-phosphate => ADP-glucose. ATP + D-Glucose 1-phosphate <=> Diphosphate + ADP-glucose (R00948, EC 2.7.7.27). Catalysed by glucose-1-phosphate adenylyltransferase: glgC (GL267_013760).
Step 4: ADP-glucose => Amylose. ADP-glucose + Amylose <=> ADP + Amylose (R02421, EC 2.4.1.21). Catalysed by starch synthase: glgA (GL267_012710).
Step 5: Amylose <=> Starch (R02110, EC 2.4.1.18). Catalysed by 1,4-alpha-glucan branching enzyme: glgB (GL267_013755).

Further reactions
  D-Glucose 1-phosphate => CDP-glucose. CTP + D-Glucose 1-phosphate <=> Diphosphate + CDP-glucose (R00956, EC 2.7.7.33). Catalysed by glucose-1-phosphate cytidylyltransferase: rfbF (GL267_000660).
  D-Glucose 6-phosphate <=> D-Fructose 6-phosphate (R00771, EC 5.3.1.9). Catalysed by glucose-6-phosphate isomerase: pgi (GL267_001175).
  UDP-glucose => Cellulose. UDP-glucose + Cellulose <=> UDP + Cellulose (R02889, EC 2.4.1.12). Catalysed by cellulose synthase (UDP-forming): bcsA (GL267_011115).

Modules complete in this genome
  Glycogen biosynthesis, glucose-1P => glycogen/starch (M00854)
